FAD biosynthesis in Rouxiella badensis

Class: Cofactor biosynthesis. Proteins placed by automatic annotation (unreviewed entries).

Sub-pathway: FAD from FMN
Step 1 of 1: FAD synthase (EC 2.7.7.2); riboflavin kinase (EC 2.7.1.26). Genes: BS640_01615 (A0A1X0WKA2)
  FMN + ATP + H(+) = FAD + diphosphate [RHEA:17237]
  riboflavin + ATP = FMN + ADP + H(+) [RHEA:14357]
